Pathway: Lipoic acid metabolism - Rubrivivax gelatinosus
KEGG pathway rge00785
Organism: Rubrivivax gelatinosus (Prokaryotes > Bacteria > Betaproteobacteria > Rubrivivax)
The steps and any description are KEGG's general ones. This genome's genes are matched to them by orthology.
Class: Metabolism > Metabolism of cofactors and vitamins

[Pyruvate oxidation, pyruvate => acetyl-CoA (module M00307, complete in this genome)]
Step 1: Pyruvate + Thiamin diphosphate => 2-(alpha-Hydroxyethyl)thiamine diphosphate. Pyruvate + Thiamin diphosphate <=> 2-(alpha-Hydroxyethyl)thiamine diphosphate + CO2 (R00014, EC 1.2.4.1). Catalysed by pyruvate dehydrogenase E1 component: aceE (RGE_18330), aceE (RGE_23650).
Step 2: 2-(alpha-Hydroxyethyl)thiamine diphosphate + Enzyme N6-(lipoyl)lysine <=> [Dihydrolipoyllysine-residue acetyltransferase] S-acetyldihydrolipoyllysine + Thiamin diphosphate (R03270, EC 1.2.4.1). Catalysed by pyruvate dehydrogenase E1 component: aceE.
Step 3: [Dihydrolipoyllysine-residue acetyltransferase] S-acetyldihydrolipoyllysine => Acetyl-CoA + Enzyme N6-(dihydrolipoyl)lysine. Acetyl-CoA + Enzyme N6-(dihydrolipoyl)lysine <=> CoA + [Dihydrolipoyllysine-residue acetyltransferase] S-acetyldihydrolipoyllysine (R02569, EC 2.3.1.12). Catalysed by pyruvate dehydrogenase E2 component (dihydrolipoyllysine-residue acetyltransferase): aceF (RGE_23660).
  Alternative to steps 1-3: Pyruvate => Acetyl-CoA. Pyruvate + CoA + NAD+ <=> Acetyl-CoA + CO2 + NADH + H+ (R00209, EC 1.2.1.104). Catalysed by pyruvate dehydrogenase E1 component: aceE; dihydrolipoyl dehydrogenase: lpdA (RGE_23670), odhL (RGE_27720); pyruvate dehydrogenase E2 component (dihydrolipoyllysine-residue acetyltransferase): aceF. Alternatively: 2 Reduced ferredoxin + Acetyl-CoA + CO2 + 2 H+ <=> 2 Oxidized ferredoxin + Pyruvate + CoA (R01196, EC 1.2.7.1). Catalysed by pyruvate ferredoxin oxidoreductase alpha subunit: porA (RGE_28660); pyruvate ferredoxin oxidoreductase beta subunit: porB (RGE_28670); pyruvate ferredoxin oxidoreductase gamma subunit: porC (RGE_28650); pyruvate-ferredoxin/flavodoxin oxidoreductase: RGE_20970. Alternatively: Pyruvate + CoA + Oxidized flavodoxin <=> Acetyl-CoA + CO2 + Reduced flavodoxin (R10866, EC 1.2.8.1). Catalysed by pyruvate-ferredoxin/flavodoxin oxidoreductase: RGE_20970.
Step 4: Enzyme N6-(dihydrolipoyl)lysine <=> Enzyme N6-(lipoyl)lysine. Enzyme N6-(dihydrolipoyl)lysine + NAD+ <=> Enzyme N6-(lipoyl)lysine + NADH + H+ (R07618, EC 1.8.1.4). Catalysed by dihydrolipoyl dehydrogenase: lpdA, odhL.

[Lipoic acid biosynthesis, plants and bacteria, octanoyl-ACP => dihydrolipoyl-E2/H (module M00881, complete in this genome)]
Step 1: Octanoyl-[acp] => [Lipoyl-carrier protein E2]-N6-octanoyl-L-lysine. Octanoyl-[acp] + Lipoyl-carrier protein E2 <=> [Lipoyl-carrier protein E2]-N6-octanoyl-L-lysine + Acyl-carrier protein (R12427, EC 2.3.1.181). Catalysed by lipoyl(octanoyl) transferase: lipB (RGE_44070).
Step 2: [Lipoyl-carrier protein E2]-N6-octanoyl-L-lysine => Enzyme N6-(dihydrolipoyl)lysine. [Lipoyl-carrier protein E2]-N6-octanoyl-L-lysine + [Fe-S] cluster scaffold protein carrying a [4Fe-4S]2+ cluster + 2 S-Adenosyl-L-methionine + 2 Reduced [2Fe-2S] ferredoxin + 8 H+ <=> Enzyme N6-(dihydrolipoyl)lysine + [Fe-S] cluster scaffold protein + 2 Hydrogen sulfide + 4 Fe2+ + 2 L-Methionine + 2 5'-Deoxyadenosine + 2 Oxidized [2Fe-2S] ferredoxin (R12423, EC 2.8.1.8). Catalysed by lipoyl synthase: lipA (RGE_44060).
Step 3: From the substrate of step 1: Octanoyl-[acp] => [Glycine cleavage system H]-N6-octanoyl-L-lysine. Octanoyl-[acp] + Glycine cleavage system H <=> [Glycine cleavage system H]-N6-octanoyl-L-lysine + Acyl-carrier protein (R12428, EC 2.3.1.181). Catalysed by lipoyl(octanoyl) transferase: lipB.
Step 4: [Glycine cleavage system H]-N6-octanoyl-L-lysine => Dihydrolipoylprotein. [Glycine cleavage system H]-N6-octanoyl-L-lysine + [Fe-S] cluster scaffold protein carrying a [4Fe-4S]2+ cluster + 2 S-Adenosyl-L-methionine + 2 Reduced [2Fe-2S] ferredoxin + 8 H+ <=> Dihydrolipoylprotein + [Fe-S] cluster scaffold protein + 2 Hydrogen sulfide + 4 Fe2+ + 2 L-Methionine + 2 5'-Deoxyadenosine + 2 Oxidized [2Fe-2S] ferredoxin (R12424, EC 2.8.1.8). Catalysed by lipoyl synthase: lipA.

[Glycine cleavage system (module M00621, complete in this genome)]
Step 1: Glycine + Lipoylprotein <=> [Protein]-S8-aminomethyldihydrolipoyllysine + CO2 (R03425, EC 1.4.4.2). Catalysed by glycine cleavage system P protein (glycine dehydrogenase): gcvP (RGE_15940).
Step 2: [Protein]-S8-aminomethyldihydrolipoyllysine + Tetrahydrofolate <=> Dihydrolipoylprotein + 5,10-Methylenetetrahydrofolate + Ammonia (R04125, EC 2.1.2.10). Catalysed by glycine cleavage system T protein (aminomethyltransferase): gcvT (RGE_15960).
Step 3: Dihydrolipoylprotein <=> Lipoylprotein. Dihydrolipoylprotein + NAD+ <=> Lipoylprotein + NADH + H+ (R03815, EC 1.8.1.4). Catalysed by dihydrolipoyl dehydrogenase: lpdA, odhL.
Step 4: From the substrate of step 2: Glycine + Tetrahydrofolate => Ammonia + 5,10-Methylenetetrahydrofolate. Glycine + Tetrahydrofolate + NAD+ <=> 5,10-Methylenetetrahydrofolate + Ammonia + CO2 + NADH + H+ (R01221, EC 1.4.1.27). Catalysed by glycine cleavage system P protein (glycine dehydrogenase): gcvP; dihydrolipoyl dehydrogenase: lpdA, odhL; glycine cleavage system T protein (aminomethyltransferase): gcvT; glycine cleavage system H protein: gcvH (RGE_15950).

[Further reactions]
  2-Oxoglutarate + Thiamin diphosphate => 3-Carboxy-1-hydroxypropyl-ThPP. 2-Oxoglutarate + Thiamin diphosphate <=> 3-Carboxy-1-hydroxypropyl-ThPP + CO2 (R00621, EC 1.2.4.2). Catalysed by 2-oxoglutarate dehydrogenase E1 component: odhA (RGE_27750).
  3-Carboxy-1-hydroxypropyl-ThPP + Enzyme N6-(lipoyl)lysine <=> [Dihydrolipoyllysine-residue succinyltransferase] S-succinyldihydrolipoyllysine + Thiamin diphosphate (R03316, EC 1.2.4.2). Catalysed by 2-oxoglutarate dehydrogenase E1 component: odhA.
  [Dihydrolipoyllysine-residue succinyltransferase] S-glutaryldihydrolipoyllysine => Enzyme N6-(dihydrolipoyl)lysine + Glutaryl-CoA. Glutaryl-CoA + Enzyme N6-(dihydrolipoyl)lysine <=> CoA + [Dihydrolipoyllysine-residue succinyltransferase] S-glutaryldihydrolipoyllysine (R02571, EC 2.3.1.61). Catalysed by 2-oxoglutarate dehydrogenase E2 component (dihydrolipoamide succinyltransferase): odhB (RGE_27740).
  [Dihydrolipoyllysine-residue succinyltransferase] S-succinyldihydrolipoyllysine => Succinyl-CoA + Enzyme N6-(dihydrolipoyl)lysine. Succinyl-CoA + Enzyme N6-(dihydrolipoyl)lysine <=> CoA + [Dihydrolipoyllysine-residue succinyltransferase] S-succinyldihydrolipoyllysine (R02570, EC 2.3.1.61). Catalysed by 2-oxoglutarate dehydrogenase E2 component (dihydrolipoamide succinyltransferase): odhB.

[Modules complete in this genome]
  Glycine cleavage system (M00621)
  Pyruvate oxidation, pyruvate => acetyl-CoA (M00307)
  Lipoic acid biosynthesis, plants and bacteria, octanoyl-ACP => dihydrolipoyl-E2/H (M00881)
